Menaquinone biosynthesis in Micromonospora cremea

Class: Quinol/quinone metabolism. Proteins placed by automatic annotation (unreviewed entries).

Sub-pathway: menaquinol from 1,4-dihydroxy-2-naphthoate
Step 2 of 2: demethylmenaquinone methyltransferase (EC 2.1.1.163). Genes: menG (SAMN04489832_5071, A0A1N6A7X1)
  a 2-demethylmenaquinol + S-adenosyl-L-methionine = a menaquinol + S-adenosyl-L-homocysteine + H(+) [RHEA:42640]

Not placed at a step:
Member: futalosine hydrolase (EC 3.2.2.26). Genes: mqnB (SAMN04489832_5214, A0A1N6AB12)
  futalosine + H2O = dehypoxanthine futalosine + hypoxanthine [RHEA:25904]
Member: aminodeoxyfutalosine synthase (EC 2.5.1.120). Genes: mqnE (SAMN04489832_5043, A0A1N6A739)
  3-[(1-carboxyvinyl)-oxy]benzoate + S-adenosyl-L-methionine + H2O = 6-amino-6-deoxyfutalosine + hydrogencarbonate + L-methionine + H(+) [RHEA:33075]
Member: cyclic dehypoxanthinyl futalosine synthase (EC 1.21.98.1). Genes: mqnC (SAMN04489832_5069, A0A1N6A7M5)
  dehypoxanthine futalosine + S-adenosyl-L-methionine = cyclic dehypoxanthinylfutalosinate + 5'-deoxyadenosine + L-methionine + H(+) [RHEA:33083]
Member: 5,8-dihydroxy-2-naphthoate synthase (EC 4.1.99.29). Genes: mqnD (SAMN04489832_5212, A0A1N6AAW4)
  cyclic dehypoxanthinylfutalosinate = 1,4-dihydroxy-6-naphthoate + dihydroxyacetone [RHEA:33087]
Member: chorismate dehydratase (EC 4.2.1.151). Genes: mqnA (SAMN04489832_5060, A0A1N6A7C5)
  chorismate = 3-[(1-carboxyvinyl)-oxy]benzoate + H2O [RHEA:40051]
